EMBL GEMs Mycobacterium kyorinense E861: Central Metabolism
Organism: Mycobacterium kyorinense E861
4 reactions and 8 genes.
The model file names no subsystems; reactions are grouped by the subsystem or pathway that their identifiers have in BiGG, VMH, KEGG or MetaCyc, so a group may be only a fragment of its pathway.

1. Isobutyryl-CoA mutase, EC 5.4.99.13
   Butanoyl-CoA <-> Isobutyryl-CoA  (cytosol)
   Genes: WP_065016233.1 and WP_065016234.1

2. Inositol 2-dehydrogenase, EC 1.1.1.18
   Myo-Inositol + NAD+ -> H+ + NADH + 2-Inosose  (cytosol)
   Genes: WP_065014961.1 or WP_082969175.1

3. 3-oxoacid CoA-transferase (Succinyl-CoA: acetoacetate), EC 2.8.3.5
   Acetoacetate + Succinyl-CoA -> Acetoacetyl-CoA + Succinate  (cytosol)
   Genes: WP_065014735.1 or WP_065015490.1 or (WP_065014734.1 and WP_065014735.1)

4. Pyruvate,phosphate dikinase., EC 2.7.9.1
   ATP + Phosphate + Pyruvate -> AMP + H+ + Phosphoenolpyruvate + Diphosphate  (cytosol)
   Genes: WP_082969463.1